One subsystem of AGORA2 Odoribacter splanchnicus ERR1204067, a genome-scale metabolic model of Odoribacter splanchnicus ERR1204067, version 2.01: 3 reactions and 1 gene.
Reactions are grouped by the subsystem they have in other AGORA2 strains.

1. Myo-Inositol 1-Phosphatase, EC 3.1.3.25
   H2O + 1D-myo-inositol 1-phosphate(2-) => myo-inositol + phosphate  (cytoplasm)
   Genes: ERR1204067.contigs.RAST.CDS.1471

2. Myo-Inositol 3-Phosphatase, EC 3.1.3.25
   H2O + 1D-myo-inositol 3-phosphate(2-) => myo-inositol + phosphate  (cytoplasm)
   Genes: ERR1204067.contigs.RAST.CDS.1471

3. Myo-Inositol 4-Phosphatase, EC 3.1.3.25
   H2O + 1D-myo-inositol 4-phosphate(2-) => myo-inositol + phosphate  (cytoplasm)
   Genes: ERR1204067.contigs.RAST.CDS.1471

Subsystem: Inositol phosphate metabolism